Fatty acid biosynthesis in Acinetobacter stercoris

Class: Lipid metabolism. Proteins placed by automatic annotation (unreviewed entries).

Member: enoyl-[acyl-carrier-protein] reductase (NADH) (EC 1.3.1.9). Genes: fabI (KPC_0963, A0A2U3MWM7)
  a 2,3-saturated acyl-[ACP] + NAD(+) = a (2E)-enoyl-[ACP] + NADH + H(+) [RHEA:10240]
Member: 3-oxoacyl-[acyl-carrier-protein] reductase (EC 1.1.1.100). Genes: fabG_8 (KPC_2755, A0A2U3N1M3)
  a (3R)-hydroxyacyl-[ACP] + NADP(+) = a 3-oxoacyl-[ACP] + NADPH + H(+) [RHEA:17397]
Member: beta-ketoacyl-[acyl-carrier-protein] synthase I (EC 2.3.1.41). Genes: fabB (KPC_3637, A0A2U3N4H0)
  a fatty acyl-[ACP] + malonyl-[ACP] + H(+) = a 3-oxoacyl-[ACP] + holo-[ACP] + CO2 [RHEA:22836]
  (3Z)-decenoyl-[ACP] + malonyl-[ACP] + H(+) = 3-oxo-(5Z)-dodecenoyl-[ACP] + holo-[ACP] + CO2 [RHEA:54940]
Other members. Genes: accB (KPC_1098, A0A2U3MWW1), acpP (KPC_2756, A0A2U3N1P0)
